Organism: Clostridium colicanis DSM 13634. Proteins placed by automatic annotation (unreviewed entries).

Sub-pathway: phosphatidylethanolamine from CDP-diacylglycerol
Step 2 of 2: phosphatidylserine decarboxylase (EC 4.1.1.65). Genes: psd (CLCOL_24010, A0A151AKD0)
  a 1,2-diacyl-sn-glycero-3-phospho-L-serine + H(+) = a 1,2-diacyl-sn-glycero-3-phosphoethanolamine + CO2 [RHEA:20828]

Pathway: phosphatidylethanolamine biosynthesis (phospholipid metabolism) in Clostridium colicanis DSM 13634.
